Vesicle trafficking > post-Golgi trafficking > vesicle tethering > RAB-GTPase membrane association > RAB-GDI displacement factor (GDF) activities > H-class Rab-GDF protein
Triticum aestivum, MapMan bin assignment (PLAZA 5.0)

Identifier: 22.3.4.4.3.3
Parent bin: Vesicle trafficking > post-Golgi trafficking > vesicle tethering > RAB-GTPase membrane association > RAB-GDI displacement factor (GDF) activities

Genes assigned to this bin (3):
- LOC123111527 (PRA1 family protein H)
- LOC123120784 (PRA1 family protein H)
- LOC123103335 (PRA1 family protein H)
